Nutrient uptake > sulfur assimilation > sulfate assimilation > Fd-dependent sulfite reductase (SIR)
Selaginella moellendorffii, MapMan bin assignment (PLAZA 5.0)

Identifier: 25.2.1.4
Parent bin: Nutrient uptake > sulfur assimilation > sulfate assimilation

Genes assigned to this bin (1):
- SMO351G0325
